# O-Antigen nucleotide sugar biosynthesis - Pengzhenrongella phosphoraccumulans
KEGG pathway pphp00541
Organism: Pengzhenrongella phosphoraccumulans (Prokaryotes > Bacteria > Actinomycetota > Pengzhenrongella)
Genes are placed on KEGG's reference pathway by orthology. The organism may not use every step.
Class: Metabolism > Glycan biosynthesis and metabolism

dTDP-L-Rha biosynthesis, Glc-1P => dTDP-L-Rha (module M00793, complete in this genome)
1. D-Glucose 1-phosphate => dTDP-glucose. dTTP + D-Glucose 1-phosphate <=> Diphosphate + dTDP-glucose (R02328, EC 2.7.7.24). Catalysed by glucose-1-phosphate thymidylyltransferase: rfbA (VTA80_14290), rfbA (VTA80_14335).
2. dTDP-glucose => dTDP-4-oxo-6-deoxy-D-glucose. dTDP-glucose <=> dTDP-4-oxo-6-deoxy-D-glucose + H2O (R06513, EC 4.2.1.46). Catalysed by dTDP-glucose 4,6-dehydratase: rfbB (VTA80_14100).
3. dTDP-4-oxo-6-deoxy-D-glucose <=> dTDP-4-dehydro-beta-L-rhamnose (R06514, EC 5.1.3.13). Catalysed by dTDP-4-dehydrorhamnose 3,5-epimerase: rfbC (VTA80_14205).
4. dTDP-4-dehydro-beta-L-rhamnose => dTDP-L-rhamnose. dTDP-L-rhamnose + NADP+ <=> dTDP-4-dehydro-beta-L-rhamnose + NADPH + H+ (R02777, EC 1.1.1.133). Catalysed by dTDP-4-dehydrorhamnose reductase: rfbD (VTA80_14210).

Further reactions
  UDP-glucose => UDP-glucuronate. UDP-glucose + H2O + 2 NAD+ <=> UDP-glucuronate + 2 NADH + 2 H+ (R00286, EC 1.1.1.22). Catalysed by UDPglucose 6-dehydrogenase: VTA80_06085, VTA80_06090.
  D-Mannose 1-phosphate <=> GDP-mannose. GTP + D-Mannose 1-phosphate <=> Diphosphate + GDP-mannose (R00885, EC 2.7.7.13). Catalysed by mannose-1-phosphate guanylyltransferase: VTA80_04965.
  D-Glucose 1-phosphate <=> UDP-glucose. UTP + D-Glucose 1-phosphate <=> Diphosphate + UDP-glucose (R00289, EC 2.7.7.9). Catalysed by UTP--glucose-1-phosphate uridylyltransferase: galU (VTA80_05800).
  N-Acetyl-alpha-D-glucosamine 1-phosphate => UDP-N-acetyl-alpha-D-glucosamine. UTP + N-Acetyl-alpha-D-glucosamine 1-phosphate <=> Diphosphate + UDP-N-acetyl-alpha-D-glucosamine (R00416, EC 2.7.7.23). Catalysed by bifunctional UDP-N-acetylglucosamine pyrophosphorylase / glucosamine-1-phosphate N-acetyltransferase: glmU (VTA80_05660).

Modules complete in this genome
  dTDP-L-Rha biosynthesis, Glc-1P => dTDP-L-Rha (M00793)
